MapMan bin: Chromatin organisation > post-translational histone modification > histone lysine methylation > class-I histone methyltransferase activities > PRC2 histone methylation complex > associated protein factors > PRC2-VRN-interacting factor (VIN3/VEL)
Species: Medicago truncatula
Database: MapMan bin assignment (PLAZA 5.0)
Identifier: 12.3.3.2.1.2.2
Parent bin: Chromatin organisation > post-translational histone modification > histone lysine methylation > class-I histone methyltransferase activities > PRC2 histone methylation complex > associated protein factors

Genes assigned to this bin (3):
- Medtr4g127880
- Medtr6g085190
- Medtr5g066440
